Fatty acid biosynthesis (odd-chain) in Haemonchus contortus
Subsystem of Haecon_GEMv0.1 (haecon-GEM), a genome-scale metabolic model of Haemonchus contortus. It holds 29 reactions and 1 gene.

- [ACP] + propanoyl-CoA => CoA + propanoyl-[ACP] in the cytosol. MAR02227 (EC 2.3.1.85), encoded by V3C99_017408.
- H+ + malonyl-[ACP] + propanoyl-[ACP] => [ACP] + 3-oxopentanoyl-[ACP] + CO2 in the cytosol. MAR02228 (EC 2.3.1.85), encoded by V3C99_017408.
- 3-oxopentanoyl-[ACP] + H+ + NADPH => 3-hydroxypentanoyl-[ACP] + NADP+ in the cytosol. MAR02229 (EC 2.3.1.85), encoded by V3C99_017408.
- 3-hydroxypentanoyl-[ACP] => (2E)-pentenoyl-[ACP] + H2O in the cytosol. MAR02230 (EC 2.3.1.85), encoded by V3C99_017408.
- (2E)-pentenoyl-[ACP] + H+ + NADPH => NADP+ + pentanoyl-[ACP] in the cytosol. MAR02231 (EC 2.3.1.85), encoded by V3C99_017408.
- H+ + malonyl-[ACP] + pentanoyl-[ACP] => [ACP] + 3-oxoheptanoyl-[ACP] + CO2 in the cytosol. MAR02232 (EC 2.3.1.85), encoded by V3C99_017408.
- 3-oxoheptanoyl-[ACP] + H+ + NADPH => 3-hydroxyheptanoyl-[ACP] + NADP+ in the cytosol. MAR02233 (EC 2.3.1.85), encoded by V3C99_017408.
- 3-hydroxyheptanoyl-[ACP] => (2E)-heptenoyl-[ACP] + H2O in the cytosol. MAR02234 (EC 2.3.1.85), encoded by V3C99_017408.
- (2E)-heptenoyl-[ACP] + H+ + NADPH => heptanoyl-[ACP] + NADP+ in the cytosol. MAR02235 (EC 2.3.1.85), encoded by V3C99_017408.
- H+ + heptanoyl-[ACP] + malonyl-[ACP] => [ACP] + 3-oxononanoyl-[ACP] + CO2 in the cytosol. MAR02236 (EC 2.3.1.85), encoded by V3C99_017408.
- 3-oxononanoyl-[ACP] + H+ + NADPH => 3-hydroxynonanoyl-[ACP] + NADP+ in the cytosol. MAR02237 (EC 2.3.1.85), encoded by V3C99_017408.
- 3-hydroxynonanoyl-[ACP] => (2E)-nonenoyl-[ACP] + H2O in the cytosol. MAR02238 (EC 2.3.1.85), encoded by V3C99_017408.
- (2E)-nonenoyl-[ACP] + H+ + NADPH => NADP+ + nonanoyl-[ACP] in the cytosol. MAR02239 (EC 2.3.1.85), encoded by V3C99_017408.
- H+ + malonyl-[ACP] + nonanoyl-[ACP] => [ACP] + 3-oxoundecanoyl-[ACP] + CO2 in the cytosol. MAR02240 (EC 2.3.1.85), encoded by V3C99_017408.
- 3-oxoundecanoyl-[ACP] + H+ + NADPH => 3-hydroxyundecanoyl-[ACP] + NADP+ in the cytosol. MAR02241 (EC 2.3.1.85), encoded by V3C99_017408.
- 3-hydroxyundecanoyl-[ACP] => (2E)-undecenoyl-[ACP] + H2O in the cytosol. MAR02242 (EC 2.3.1.85), encoded by V3C99_017408.
- (2E)-undecenoyl-[ACP] + H+ + NADPH => NADP+ + undecanoyl-[ACP] in the cytosol. MAR02243 (EC 2.3.1.85), encoded by V3C99_017408.
- H+ + malonyl-[ACP] + undecanoyl-[ACP] => [ACP] + 3-oxotridecanoyl-[ACP] + CO2 in the cytosol. MAR02244 (EC 2.3.1.85), encoded by V3C99_017408.
- 3-oxotridecanoyl-[ACP] + H+ + NADPH => 3-hydroxytridecanoyl-[ACP] + NADP+ in the cytosol. MAR02245 (EC 2.3.1.85), encoded by V3C99_017408.
- 3-hydroxytridecanoyl-[ACP] => (2E)-tridecenoyl-[ACP] + H2O in the cytosol. MAR02246 (EC 2.3.1.85), encoded by V3C99_017408.
- (2E)-tridecenoyl-[ACP] + H+ + NADPH => NADP+ + tridecanoyl-[ACP] in the cytosol. MAR02247 (EC 2.3.1.85), encoded by V3C99_017408.
- H+ + malonyl-[ACP] + tridecanoyl-[ACP] => [ACP] + 3-oxopentadecanoyl-[ACP] + CO2 in the cytosol. MAR02249 (EC 2.3.1.85), encoded by V3C99_017408.
- 3-oxopentadecanoyl-[ACP] + H+ + NADPH => 3-hydroxypentadecanoyl-[ACP] + NADP+ in the cytosol. MAR02250 (EC 2.3.1.85), encoded by V3C99_017408.
- 3-hydroxypentadecanoyl-[ACP] => (2E)-pentadecenoyl-[ACP] + H2O in the cytosol. MAR02251 (EC 2.3.1.85), encoded by V3C99_017408.
- (2E)-pentadecenoyl-[ACP] + H+ + NADPH => NADP+ + pentadecanoyl-[ACP] in the cytosol. MAR02252 (EC 2.3.1.85), encoded by V3C99_017408.
- H+ + malonyl-[ACP] + pentadecanoyl-[ACP] => [ACP] + 3-oxoheptadecanoyl-[ACP] + CO2 in the cytosol. MAR02254 (EC 2.3.1.85), encoded by V3C99_017408.
- 3-oxoheptadecanoyl-[ACP] + H+ + NADPH => 3-hydroxyheptadecanoyl-[ACP] + NADP+ in the cytosol. MAR02255 (EC 2.3.1.85), encoded by V3C99_017408.
- 3-hydroxyheptadecanoyl-[ACP] => (2E)-heptadecenoyl-[ACP] + H2O in the cytosol. MAR02256 (EC 2.3.1.85), encoded by V3C99_017408.
- (2E)-heptadecenoyl-[ACP] + H+ + NADPH => heptadecanoyl-[ACP] + NADP+ in the cytosol. MAR02257 (EC 2.3.1.85), encoded by V3C99_017408.